Organism: Mus musculus (translated from human by orthology)

Regulation collected from pathway and interaction resources:
- Pax6 (Paired box protein Pax-6) induces transcription of [this gene product] [ExTRI, GEREDB, HOCOMOCO, Pavlidis2021, SIGNOR, TRRUST, DoRothEA confidence A; PMID 19034419, 23056534, 24047795]
- Atf1 (Cyclic AMP-dependent transcription factor ATF-1) induces transcription of [this gene product] [RegNetwork, SIGNOR, TRED, TRRUST, DoRothEA confidence A; PMID 8999965]
- Creb1 (Cyclic AMP-responsive element-binding protein 1) induces transcription of [this gene product] [DoRothEA-A, HTRI, HTRIdb, RegNetwork, SIGNOR, TRED, TRRUST, DoRothEA confidence A; PMID 8999965]
- Mafa (Transcription factor MafA) induces transcription of [this gene product] [ExTRI, SIGNOR; PMID 17149590]

Target: Pcsk1
Identifier: P63239
Protein name: Neuroendocrine convertase 1